Malonyl-CoA biosynthesis in Legionella nautarum

Class: Lipid metabolism. Proteins placed by automatic annotation (unreviewed entries).

Sub-pathway: malonyl-CoA from acetyl-CoA
Step 1 of 1: biotin carboxylase (EC 6.3.4.14). Genes: Lnau_0416 (A0A0W0X318)
  N(6)-biotinyl-L-lysyl-[protein] + hydrogencarbonate + ATP = N(6)-carboxybiotinyl-L-lysyl-[protein] + ADP + phosphate + H(+) [RHEA:13501]
Step 1 of 1: acetyl-CoA carboxytransferase (EC 2.1.3.15). Genes: accA (Lnau_0900, A0A0W0WUD1), accD (Lnau_1358, A0A0W0WVX5)
  N(6)-carboxybiotinyl-L-lysyl-[protein] + acetyl-CoA = N(6)-biotinyl-L-lysyl-[protein] + malonyl-CoA [RHEA:54728]
